Circadian rhythm

Organism: Aegilops umbellulata
Source: Plant Reactome R-AUM-8933811; GO: circadian rhythm (GO:0007623)

Inferred computationally, by protein orthology, from the curated rice pathway; names of forms and residue numbers follow that pathway's proteins.

Steps (the source gives no order; links and order are inferred where one step's product is used by another):

Step 1. Expression of ELF3
Outputs: AeUmb.TA1851.r1.6UG0050370
Location: nucleoplasm
Next: step 7, step 2

Step 2. Expression of PRR95
Outputs: AeUmb.TA1851.r1.5UG0032500
Location: nucleoplasm
Inhibitors (-): AeUmb.TA1851.r1.6UG0050370
Next: step 3

Step 3. Expression of CCA1
Outputs: AeUmb.TA1851.r1.7UG0010440
Location: nucleoplasm
Activators (+): CK2 alpha:CK2 beta | PIF3:PHYA
Inhibitors (-): AeUmb.TA1851.r1.6UG0005750 | AeUmb.TA1851.r1.5UG0032500 | AeUmb.TA1851.r1.2UG0045860 | AeUmb.TA1851.r1.4UG0000810
Where:
  CK2 alpha:CK2 beta = complex of CK2 beta, AeUmb.TA1851.r1.5UG0040080
  CK2 beta = any of AeUmb.TA1851.r1.1UG0021130, AeUmb.TA1851.r1.2UG0010900
  PIF3:PHYA = complex of Ghost homologue of PIF3, AeUmb.TA1851.r1.6UG0011660
Next: step 5, step 4

Step 4. Phosphorylation of CCA1
Reaction: AeUmb.TA1851.r1.7UG0010440 + ATP -> ADP + phosphorylated AeUmb.TA1851.r1.7UG0010440
Location: nucleoplasm
Enzyme or catalyst: CK2 alpha:CK2 beta, protein serine/threonine kinase activity (EC 2.7.11.-)
Next: step 5

Step 5. Expression of PRR1/TOC1
Outputs: AeUmb.TA1851.r1.4UG0019610
Location: nucleoplasm
Activators (+): AeUmb.TA1851.r1.3UG0000910
Inhibitors (-): AeUmb.TA1851.r1.7UG0010440
Next: step 6, step 18

Step 6. Expression of CHE
Outputs: AeUmb.TA1851.r1.4UG0000810
Location: nucleoplasm
Inhibitors (-): AeUmb.TA1851.r1.4UG0019610
Next: step 3

Step 7. Binding of COP1 to ELF3
Reaction: AeUmb.TA1851.r1.4UG0009200 + AeUmb.TA1851.r1.6UG0050370 -> COP1:ELF3
Location: nucleoplasm
Where:
  COP1:ELF3 = complex of AeUmb.TA1851.r1.4UG0009200, AeUmb.TA1851.r1.6UG0050370
Next: step 8

Step 8. ubiquitin mediated degradation of GI protein
Inputs: AeUmb.TA1851.r1.3UG0000910
Location: nucleoplasm
Inhibitors (-): COP1:ELF3

Step 9. conversion of active PHYA into inactive PHYA
Reaction: AeUmb.TA1851.r1.6UG0011660 (active) -> AeUmb.TA1851.r1.6UG0011660 (inactive)
Location: cytosol
Next: step 11, step 10

Step 10. conversion of inactive PHYA into active PHYA
Reaction: AeUmb.TA1851.r1.6UG0011660 (inactive) -> AeUmb.TA1851.r1.6UG0011660 (active)
Location: cytosol
Next: step 11, step 9

Step 11. translocation of PHYA from cytosol to nucleoplasm
Reaction: AeUmb.TA1851.r1.6UG0011660 [cytosol] -> AeUmb.TA1851.r1.6UG0011660 [nucleoplasm]

Step 12. conversion of active PHYB into inactive PHYB
Reaction: AeUmb.TA1851.r1.4UG0030010 (active) -> AeUmb.TA1851.r1.4UG0030010 (inactive)
Location: cytosol
Activators (+): Far-red light
Where:
  Far-red light = photon
Next: step 14, step 13

Step 13. conversion of inactive PHYB into active PHYB
Reaction: AeUmb.TA1851.r1.4UG0030010 (inactive) -> AeUmb.TA1851.r1.4UG0030010 (active)
Location: cytosol
Activators (+): Red light
Inhibitors (-): AeUmb.TA1851.r1.6UG0050370
Where:
  Red light = photon
Next: step 14, step 12

Step 14. translocation of PHYB from cytosol to nucleoplasm
Reaction: AeUmb.TA1851.r1.4UG0030010 [cytosol] -> AeUmb.TA1851.r1.4UG0030010 [nucleoplasm]

Step 15. Activation of CRY
Outputs: CRY
Location: nucleoplasm
Activators (+): Blue light
Where:
  CRY = any of AeUmb.TA1851.r1.4UG0021710, AeUmb.TA1851.r1.4UG0019230
  Blue light = photon
Next: step 16

Step 16. Formation of COP1:SPA1 complex
Reaction: AeUmb.TA1851.r1.4UG0009200 + AeUmb.TA1851.r1.6UG0047290 -> COP1:SPA1
Location: nucleoplasm
Inhibitors (-): CRY
Where:
  COP1:SPA1 = complex of AeUmb.TA1851.r1.4UG0009200, AeUmb.TA1851.r1.6UG0047290

Step 17. Stabilization of ZTL
Reaction: ZTL + AeUmb.TA1851.r1.3UG0000910 -> ZTL:GI
Location: nucleoplasm
Enzyme or catalyst: ZTL, blue light photoreceptor activity
Where:
  ZTL = any of AeUmb.TA1851.r1.7UG0023020, AeUmb.TA1851.r1.6UG0017400
  ZTL:GI = complex of ZTL, AeUmb.TA1851.r1.3UG0000910
Next: step 18

Step 18. ubiquitin mediated degradation of TOC1
Inputs: AeUmb.TA1851.r1.4UG0019610
Location: nucleoplasm
Inhibitors (-): ZTL:GI

Step 19. Formation of FKF1:GI complex under blue light
Reaction: AeUmb.TA1851.r1.6UG0000600 + AeUmb.TA1851.r1.3UG0000910 -> FKF1:GI
Location: nucleoplasm
Enzyme or catalyst: AeUmb.TA1851.r1.6UG0000600, blue light photoreceptor activity
Where:
  FKF1:GI = complex of AeUmb.TA1851.r1.6UG0000600, AeUmb.TA1851.r1.3UG0000910

Members (20): AeUmb.TA1851.r1.1UG0021130, AeUmb.TA1851.r1.2UG0010900, AeUmb.TA1851.r1.2UG0045860, AeUmb.TA1851.r1.3UG0000910, AeUmb.TA1851.r1.4UG0000810, AeUmb.TA1851.r1.4UG0009200, AeUmb.TA1851.r1.4UG0019230, AeUmb.TA1851.r1.4UG0019610, AeUmb.TA1851.r1.4UG0021710, AeUmb.TA1851.r1.4UG0030010, AeUmb.TA1851.r1.5UG0032500, AeUmb.TA1851.r1.5UG0040080, AeUmb.TA1851.r1.6UG0000600, AeUmb.TA1851.r1.6UG0005750, AeUmb.TA1851.r1.6UG0011660, AeUmb.TA1851.r1.6UG0017400, AeUmb.TA1851.r1.6UG0047290, AeUmb.TA1851.r1.6UG0050370, AeUmb.TA1851.r1.7UG0010440, AeUmb.TA1851.r1.7UG0023020